Organism: Methylobacterium currus. Proteins placed by automatic annotation (unreviewed entries).

Member: ferredoxin:protochlorophyllide reductase (ATP-dependent) (EC 1.3.7.7). Genes: bchN (DA075_04050, A0A2R4WF75), bchB (DA075_04055, A0A2R4WFA2), bchL (DA075_04065, A0A2R4WFA3)
  chlorophyllide a + oxidized 2[4Fe-4S]-[ferredoxin] + 2 ADP + 2 phosphate = protochlorophyllide a + reduced 2[4Fe-4S]-[ferredoxin] + 2 ATP + 2 H2O [RHEA:28202]
Member: magnesium-protoporphyrin IX monomethyl ester (oxidative) cyclase (EC 1.14.13.81). Genes: acsF (DA075_04100, A0A2R4WF99)
  Mg-protoporphyrin IX 13-monomethyl ester + 3 NADPH + 3 O2 + 2 H(+) = 3,8-divinyl protochlorophyllide a + 3 NADP(+) + 5 H2O [RHEA:33235]

Pathway: bacteriochlorophyll biosynthesis (light-independent) (porphyrin-containing compound metabolism) in Methylobacterium currus.
